Pyridoxal 5'-phosphate salvage in Bradyrhizobium hipponense

Class: Cofactor metabolism. Proteins placed by automatic annotation (unreviewed entries).

Sub-pathway: pyridoxal 5'-phosphate from pyridoxine 5'-phosphate
Step 1 of 1: pyridoxal 5'-phosphate synthase (EC 1.4.3.5). Genes: pdxH (FXV83_22890, A0A5S4YII9)
  pyridoxine 5'-phosphate + O2 = pyridoxal 5'-phosphate + H2O2 [RHEA:15149]
  pyridoxamine 5'-phosphate + O2 + H2O = pyridoxal 5'-phosphate + H2O2 + NH4(+) [RHEA:15817]
